A KEGG organism pathway
Organism: Prodigiosinella confusarubida ATCC 39006 (Prokaryotes > Bacteria > Enterobacteria > Prodigiosinella)
The steps and any description are KEGG's general ones. This genome's genes are matched to them by orthology.

[Reactions]
* O-Phospho-L-serine => N-[(2S)-2-Amino-2-carboxyethyl]-L-glutamate. O-Phospho-L-serine + L-Glutamate <=> N-[(2S)-2-Amino-2-carboxyethyl]-L-glutamate + Orthophosphate (R11705, EC 2.5.1.140). Catalysed by N-(2-amino-2-carboxyethyl)-L-glutamate synthase: Ser39006_012170.

[Other genes on the map]
* Ser39006_006835: siderophore biosynthesis protein [K28704; EC 6.3.2.-]
* Ser39006_006840: siderophore biosynthesis PLP-dependent protein [K28705; EC 4.1.1.-]

Name of this pathway: Biosynthesis of various siderophores - Prodigiosinella confusarubida ATCC 39006
KEGG pathway sera00975
Class: Metabolism > Biosynthesis of other secondary metabolites
